Organism: Manihot esculenta
Source: MapMan bin assignment (MapMan store resource 540)

Hydroxylase activities (5):
- LOC110623358 (protein LUTEIN DEFICIENT 5, chloroplastic)
- LOC110620012 (carotene epsilon-monooxygenase, chloroplastic)
- LOC110608652 (beta-carotene 3-hydroxylase 2, chloroplastic)
- LOC110631003 (beta-carotene hydroxylase 2, chloroplastic)
- LOC110616623 (beta-carotene hydroxylase 2, chloroplastic)

Violaxanthin de-epoxidase (1):
LOC110622852

Zeaxanthin epoxidase (2):
LOC110625192 LOC110630126

Neoxanthin synthase (1):
LOC110609371

Neoxanthin cofactor (2):
- LOC110620492 (protein NEOXANTHIN-DEFICIENT 1)
- LOC110623678 (protein NEOXANTHIN-DEFICIENT 1)

MapMan bin: Secondary metabolism > terpenoids > carotenoid biosynthesis > xanthophylls
Identifier: 9.1.6.2
Parent bin: Secondary metabolism > terpenoids > carotenoid biosynthesis
Child terms with annotated genes: Secondary metabolism > terpenoids > carotenoid biosynthesis > xanthophylls > carotenoid hydroxylase activities (5); Secondary metabolism > terpenoids > carotenoid biosynthesis > xanthophylls > violaxanthin de-epoxidase (VDE) (1); Secondary metabolism > terpenoids > carotenoid biosynthesis > xanthophylls > zeaxanthin epoxidase (ZEP) (2); Secondary metabolism > terpenoids > carotenoid biosynthesis > xanthophylls > neoxanthin synthase (ABA4) (1); Secondary metabolism > terpenoids > carotenoid biosynthesis > xanthophylls > neoxanthin biosynthesis cofactor (NXD1) (2)
